Pyrimidine metabolism in Algoriphagus antarcticus DSM 15986
Subsystem of EMBL GEMs Algoriphagus antarcticus DSM 15986, a genome-scale metabolic model of Algoriphagus antarcticus DSM 15986. It holds 4 reactions and 3 genes.
The model file names no subsystems; reactions are grouped by the subsystem or pathway that their identifiers have in BiGG, VMH, KEGG or MetaCyc, so a group may be only a fragment of its pathway.

- DCMP + H+ + H2O ⇌ DUMP + Ammonium in the cytosol. DCMP deaminase (EC 3.5.4.12), encoded by WP_086540294.1.
- Cytidine + ITP → CMP + H+ + IDP in the cytosol. ITP:cytidine 5'-phosphotransferase (EC 2.7.1.48), encoded by WP_086543137.1.
- H+ + IDP + Phosphoenolpyruvate → ITP + Pyruvate in the cytosol. Pyruvate kinase(5) (EC 2.7.1.40), encoded by WP_086543279.1.
- ITP + Uridine → H+ + IDP + UMP in the cytosol. Uridine kinase (ITP:Uridine) (EC 2.7.1.48), encoded by WP_086543137.1.

Genes: WP_086540294.1, WP_086543137.1, WP_086543279.1